A KEGG organism pathway
Organism: Corynebacterium mustelae (Prokaryotes > Bacteria > Actinomycetota > Corynebacterium)
Derived from the reference map by orthology, which does not show that the pathway is active here.

Reactions:
- Dolichyl phosphate D-mannose + [Protein]-L-serine => (Man)1 (Ser/Thr)1. Dolichyl phosphate D-mannose + [Protein]-L-serine <=> Dolichyl phosphate + G13027 (R07620, EC 2.4.1.109). Catalysed by dolichyl-phosphate-mannose-protein mannosyltransferase: pmt (CMUST_05060).

Name of this pathway: Mannose type O-glycan biosynthesis - Corynebacterium mustelae
KEGG pathway cmv00515
Class: Metabolism > Glycan biosynthesis and metabolism

Biosynthesis of mammalian O-mannosyl glycans is initiated by the transfer of mannose from mannose-P-Dol to serine or threonine residue, followed by extensions with N-acetylglucosamine (GlcNAc) and galactose (Gal) to generate core M1, M2 and M3 glycans. Core M1 and M2 glycans can then be further attached by fucose residues, sialic acid terminals and sulfatded glucuroinc acid terminals. Core M3 glycan is involved in the synthesis of alpha-dystroglycan, a heavily glycosylated protein found in muscle and brain tissues. Core M3 glycan contains a tandem repeat of ribitol 5-phosphate (Rbo5P) and -alpha3-GlcA-beta3-Xyl- repeating structures. Defects of genes encoding core glycans and modified core M3 glycans are associated with various congenital diseases, such as muscular dystrophies caused by reduced O-mannosylation of alpha-dystroglycan in skeletal muscles.
